Organism: Roseovarius mucosus. Proteins placed by automatic annotation (unreviewed entries).

Sub-pathway: L-lysine from L-alpha-aminoadipate (fungal route)
Step 3 of 3: saccharopine dehydrogenase (NAD(+), L-lysine-forming) (EC 1.5.1.7). Genes: ald (ROSMUCSMR3_00818, A0A1V0RKN6)
  L-saccharopine + NAD(+) + H2O = L-lysine + 2-oxoglutarate + NADH + H(+) [RHEA:12440]

Pathway: L-lysine biosynthesis via AAA pathway (amino-acid biosynthesis) in Roseovarius mucosus.
